Organism: Gimesia panareensis. Proteins placed by automatic annotation (unreviewed entries).

Sub-pathway: acetyl-CoA from acetate
Step 1 of 2: acetate kinase (EC 2.7.2.1). Genes: ackA (Enr10x_50870, A0A517QDM1)
  acetate + ATP = acetyl phosphate + ADP [RHEA:11352]

Pathway: acetyl-CoA biosynthesis (metabolic intermediate biosynthesis) in Gimesia panareensis.
